Methylglyoxal Metabolism in Rhizobium oryziradicis N19
Subsystem of EMBL GEMs Rhizobium oryziradicis N19, a genome-scale metabolic model of Rhizobium oryziradicis N19. It holds 4 reactions and 9 genes.
The model file names no subsystems; reactions are grouped by the subsystem or pathway that their identifiers have in BiGG, VMH, KEGG or MetaCyc, so a group may be only a fragment of its pathway.

1. Methylglyoxal synthase, EC 4.2.3.3
   Dihydroxyacetone phosphate → Methylglyoxal + Phosphate  (cytosol)
   Genes: WP_075637565.1 or WP_075639178.1 (can also be spontaneous)

2. Aldose reductase (methylglyoxal), EC 1.1.1.-
   H+ + Methylglyoxal + NADPH → Acetol + NADP+  (cytosol)
   Genes: WP_075637978.1 or WP_075640088.1 or WP_075640782.1 or WP_075641420.1

3. Lactoylglutathione lyase, EC 4.4.1.5
   Reduced glutathione + Methylglyoxal → (R)-S-Lactoylglutathione  (cytosol)
   Genes: WP_075640227.1

4. Hydroxyacylglutathione hydrolase, EC 3.1.2.6
   H2O + (R)-S-Lactoylglutathione → Reduced glutathione + H+ + D-Lactate  (cytosol)
   Genes: WP_075640484.1 or WP_083638719.1

Genes: WP_075637978.1, WP_075640088.1, WP_075640782.1, WP_075641420.1, WP_075640484.1, WP_083638719.1, WP_075640227.1, WP_075637565.1, WP_075639178.1